Pathway: Glutathione metabolism - Parabacteroides goldsteinii
KEGG pathway pgol00480
Organism: Parabacteroides goldsteinii (Prokaryotes > Bacteria > Bacteroidota > Parabacteroides)
Projected from a reference pathway through KEGG orthologs, so not all of it need apply to this organism.
Class: Metabolism > Metabolism of other amino acids

[Reactions]
  Cys-Gly => Glycine + L-Cysteine. Cys-Gly + H2O <=> L-Cysteine + Glycine (R00899, EC 3.4.11.2, 3.4.13.-). Catalysed by aminopeptidase N: K6V26_09965; dipeptidase D: K6V26_01260, K6V26_25170.
  R-S-Cysteinylglycine => S-Substituted L-cysteine + Glycine. R-S-Cysteinylglycine + H2O <=> S-Substituted L-cysteine + Glycine (R04951, EC 3.4.11.2, 3.4.13.-). Catalysed by aminopeptidase N: K6V26_09965; dipeptidase D: K6V26_01260, K6V26_25170.
  NADP+ => NADPH. Isocitrate + NADP+ <=> 2-Oxoglutarate + CO2 + NADPH + H+ (R00267, EC 1.1.1.42). Catalysed by isocitrate dehydrogenase: icd (K6V26_07080).
  NADP+ => NADPH. 6-Phospho-D-gluconate + NADP+ <=> D-Ribulose 5-phosphate + CO2 + NADPH + H+ (R01528, EC 1.1.1.44). Catalysed by 6-phosphogluconate dehydrogenase: gnd (K6V26_10955).
  NADP+ => NADPH. beta-D-Glucose 6-phosphate + NADP+ <=> D-Glucono-1,5-lactone 6-phosphate + NADPH + H+ (R02736, EC 1.1.1.363, 1.1.1.49). Catalysed by glucose-6-phosphate 1-dehydrogenase: zwf (K6V26_10950).
